Phenylalanine, tyrosine and tryptophan biosynthesis - Candidatus Melainabacteria bacterium MEL.A1
KEGG pathway mbf00400
Organism: Candidatus Melainabacteria bacterium MEL.A1 (Prokaryotes > Bacteria > Melainabacteria > unclassified Melainabacteria)
The steps and any description are KEGG's general ones. This genome's genes are matched to them by orthology.
Class: Metabolism > Amino acid metabolism

Shikimate pathway, phosphoenolpyruvate + erythrose-4P => chorismate (module M00022, partly present):
(1) Phosphoenolpyruvate + D-Erythrose 4-phosphate => 2-Dehydro-3-deoxy-D-arabino-heptonate 7-phosphate. Phosphoenolpyruvate + D-Erythrose 4-phosphate + H2O <=> 2-Dehydro-3-deoxy-D-arabino-heptonate 7-phosphate + Orthophosphate (R01826, EC 2.5.1.54). Catalysed by 3-deoxy-7-phosphoheptulonate synthase: BHV42_04175.
(2) 2-Dehydro-3-deoxy-D-arabino-heptonate 7-phosphate => 3-Dehydroquinate. 2-Dehydro-3-deoxy-D-arabino-heptonate 7-phosphate <=> 3-Dehydroquinate + Orthophosphate (R03083, EC 4.2.3.4). Catalysed by 3-dehydroquinate synthase: BHV42_05850.
(3) 3-Dehydroquinate <=> 3-Dehydroshikimate. 3-Dehydroquinate <=> 3-Dehydroshikimate + H2O (R03084, EC 4.2.1.10). Catalysed by 3-dehydroquinate dehydratase II: BHV42_03610.
(4) 3-Dehydroshikimate <=> Shikimate. Reaction R02413. No gene is listed for this step.
(5) Shikimate => Shikimate 3-phosphate. ATP + Shikimate <=> ADP + Shikimate 3-phosphate (R02412, EC 2.7.1.71). Catalysed by shikimate kinase: BHV42_05855.
(6) Shikimate 3-phosphate <=> 5-O-(1-Carboxyvinyl)-3-phosphoshikimate. Phosphoenolpyruvate + Shikimate 3-phosphate <=> Orthophosphate + 5-O-(1-Carboxyvinyl)-3-phosphoshikimate (R03460, EC 2.5.1.19). Catalysed by 3-phosphoshikimate 1-carboxyvinyltransferase: BHV42_02985.
(7) 5-O-(1-Carboxyvinyl)-3-phosphoshikimate => Chorismate. 5-O-(1-Carboxyvinyl)-3-phosphoshikimate <=> Chorismate + Orthophosphate (R01714, EC 4.2.3.5). Catalysed by chorismate synthase: BHV42_05715.

Phenylalanine biosynthesis, chorismate => phenylpyruvate => phenylalanine (module M00024, partly present):
(1) Chorismate <=> Prephenate (R01715, EC 5.4.99.5). Catalysed by chorismate mutase: BHV42_01870; chorismate mutase / prephenate dehydratase: BHV42_06840.
(2) Prephenate => Phenylpyruvate. Prephenate <=> Phenylpyruvate + H2O + CO2 (R01373, EC 4.2.1.51). Catalysed by chorismate mutase / prephenate dehydratase: BHV42_06840.
(3) Phenylpyruvate <=> L-Phenylalanine. Reaction R00694. No gene is listed for this step.

Further reactions:
* Chorismate => Anthranilate. Chorismate + Ammonia <=> Anthranilate + Pyruvate + H2O (R00985, EC 4.1.3.27). Catalysed by anthranilate synthase component II: BHV42_04845.
* Chorismate => Anthranilate. Chorismate + L-Glutamine <=> Anthranilate + Pyruvate + L-Glutamate (R00986, EC 4.1.3.27). Catalysed by anthranilate synthase component II: BHV42_04845.
* L-Arogenate => L-Tyrosine. L-Arogenate + NADP+ <=> L-Tyrosine + CO2 + NADPH + H+ (R00733, EC 1.3.1.78). Catalysed by arogenate dehydrogenase (NADP+): BHV42_04645.
* L-Arogenate => L-Phenylalanine. L-Arogenate <=> L-Phenylalanine + H2O + CO2 (R00691, EC 4.2.1.51). Catalysed by chorismate mutase / prephenate dehydratase: BHV42_06840.
